Protoporphyrin-IX biosynthesis in Streptomyces collinus Tu 365

Class: Porphyrin-containing compound metabolism. Proteins placed by automatic annotation (unreviewed entries).

Sub-pathway: 5-aminolevulinate from L-glutamyl-tRNA(Glu)
Step 1 of 2: glutamyl-tRNA reductase (EC 1.2.1.70). Genes: hemA (B446_21040, S5VSS5)
  (S)-4-amino-5-oxopentanoate + tRNA(Glu) + NADP(+) = L-glutamyl-tRNA(Glu) + NADPH + H(+) [RHEA:12344]
Step 2 of 2: glutamate-1-semialdehyde 2,1-aminomutase (EC 5.4.3.8). Genes: hemL (B446_21275, S5VKF3)
  (S)-4-amino-5-oxopentanoate = 5-aminolevulinate [RHEA:14265]

Sub-pathway: coproporphyrinogen-III from 5-aminolevulinate
Step 1 of 4: porphobilinogen synthase (EC 4.2.1.24). Genes: B446_21060 (S5V753)
  2 5-aminolevulinate = porphobilinogen + 2 H2O + H(+) [RHEA:24064]
Step 4 of 4: uroporphyrinogen decarboxylase (EC 4.1.1.37). Genes: hemE (B446_28280, S5VBD1)
  uroporphyrinogen III + 4 H(+) = coproporphyrinogen III + 4 CO2 [RHEA:19865]
